L-proline biosynthesis in Acinetobacter tjernbergiae DSM 14971 = CIP 107465

Class: Amino-acid biosynthesis. Proteins placed by automatic annotation (unreviewed entries).

Sub-pathway: L-glutamate 5-semialdehyde from L-glutamate
Step 1 of 2: glutamate 5-kinase (EC 2.7.2.11). Genes: proB (F990_00942, V2UPD8)
  L-glutamate + ATP = L-glutamyl 5-phosphate + ADP [RHEA:14877]
Step 2 of 2: glutamate-5-semialdehyde dehydrogenase (EC 1.2.1.41). Genes: proA (F990_02563, V2V122)
  L-glutamate 5-semialdehyde + phosphate + NADP(+) = L-glutamyl 5-phosphate + NADPH + H(+) [RHEA:19541]

Sub-pathway: L-proline from L-glutamate 5-semialdehyde
Step 1 of 1: pyrroline-5-carboxylate reductase (EC 1.5.1.2). Genes: proC (F990_00483, V2WAH4)
  L-proline + NADP(+) = (S)-1-pyrroline-5-carboxylate + NADPH + 2 H(+) [RHEA:14109]
  L-proline + NAD(+) = (S)-1-pyrroline-5-carboxylate + NADH + 2 H(+) [RHEA:14105]
